2-deoxy-D-ribose 1-phosphate degradation in Vallicoccus soli

Class: Carbohydrate degradation. Proteins placed by automatic annotation (unreviewed entries).

Sub-pathway: D-glyceraldehyde 3-phosphate and acetaldehyde from 2-deoxy-alpha-D-ribose 1-phosphate
Step 2 of 2: deoxyribose-phosphate aldolase (EC 4.1.2.4). Genes: deoC (D5H78_11560, A0A3A3YUX1)
  2-deoxy-D-ribose 5-phosphate = D-glyceraldehyde 3-phosphate + acetaldehyde [RHEA:12821]
